Tetrahydrofolate biosynthesis in Siccibacter turicensis

Class: Cofactor biosynthesis. Proteins placed by automatic annotation (unreviewed entries).

Sub-pathway: 2-amino-4-hydroxy-6-hydroxymethyl-7,8-dihydropteridine diphosphate from 7,8-dihydroneopterin triphosphate
Step 3 of 4: dihydroneopterin aldolase (EC 4.1.2.25); 7,8-dihydroneopterin epimerase (EC 5.1.99.8). Genes: folB (C7G83_14315, A0A2P8VI64)
  7,8-dihydroneopterin = 6-hydroxymethyl-7,8-dihydropterin + glycolaldehyde [RHEA:10540]
  7,8-dihydroneopterin = 7,8-dihydromonapterin [RHEA:45328]

Sub-pathway: 7,8-dihydrofolate from 2-amino-4-hydroxy-6-hydroxymethyl-7,8-dihydropteridine diphosphate and 4-aminobenzoate
Step 1 of 2: dihydropteroate synthase (EC 2.5.1.15). Genes: C7G83_17470 (A0A2P8VFL2)
  (7,8-dihydropterin-6-yl)methyl diphosphate + 4-aminobenzoate = 7,8-dihydropteroate + diphosphate [RHEA:19949]
Step 2 of 2: tetrahydrofolate synthase (EC 6.3.2.17); dihydrofolate synthase (EC 6.3.2.12). Genes: C7G83_10780 (A0A2P8VK42)
  (6S)-5,6,7,8-tetrahydrofolyl-(gamma-L-Glu)(n) + L-glutamate + ATP = (6S)-5,6,7,8-tetrahydrofolyl-(gamma-L-Glu)(n+1) + ADP + phosphate + H(+) [RHEA:10580]
  7,8-dihydropteroate + L-glutamate + ATP = 7,8-dihydrofolate + ADP + phosphate + H(+) [RHEA:23584]
  10-formyltetrahydrofolyl-(gamma-L-Glu)(n) + L-glutamate + ATP = 10-formyltetrahydrofolyl-(gamma-L-Glu)(n+1) + ADP + phosphate + H(+) [RHEA:51904]
  (6R)-5,10-methylenetetrahydrofolyl-(gamma-L-Glu)(n) + L-glutamate + ATP = (6R)-5,10-methylenetetrahydrofolyl-(gamma-L-Glu)(n+1) + ADP + phosphate + H(+) [RHEA:51912]

Sub-pathway: 5,6,7,8-tetrahydrofolate from 7,8-dihydrofolate
Step 1 of 1: dihydrofolate reductase (EC 1.5.1.3). Genes: C7G83_14830 (A0A2P8VH95)
  (6S)-5,6,7,8-tetrahydrofolate + NADP(+) = 7,8-dihydrofolate + NADPH + H(+) [RHEA:15009]

Not placed at a step:
Other members. Genes: C7G83_15280 (A0A2P8VIM6)
